Organism: Desulfurella amilsii. Proteins placed by automatic annotation (unreviewed entries).

Sub-pathway: FAD from FMN
Step 1 of 1: FAD synthase (EC 2.7.7.2); riboflavin kinase (EC 2.7.1.26). Genes: DESAMIL20_186 (A0A1X4XZX2)
  FMN + ATP + H(+) = FAD + diphosphate [RHEA:17237]
  riboflavin + ATP = FMN + ADP + H(+) [RHEA:14357]

Pathway: FAD biosynthesis (cofactor biosynthesis) in Desulfurella amilsii.
